Pyridoxal 5'-phosphate biosynthesis

Organism: Papaver somniferum
Source: Plant Reactome R-PSO-1119594; GO: pyridoxal 5'-phosphate biosynthetic process (GO:0042823)

Inferred computationally, by protein orthology, from the curated rice pathway; names of forms and residue numbers follow that pathway's proteins.

Parent pathway: Cofactor biosyntheses

Steps (the source gives no order):

Reaction 1: 1-deoxy-D-xylulose-5-phosphate synthase
Equation: D-glyceraldehyde-3-phosphate + PYR => 1-deoxy-D-xylulose 5-phosphate + CO2
Location: cytosol
Enzyme or catalyst: LOC113317928, 1-deoxy-D-xylulose-5-phosphate synthase activity (EC 2.2.1.7)
Where:
  D-glyceraldehyde-3-phosphate = glyceraldehyde 3-phosphate
  PYR = pyruvate
Leads on, in another pathway, to: 2-C-methyl-D-erythritol-4-phosphate+NADP+->1-deoxy-D-xylulose 5-phosphate+NADPH (in Methylerythritol phosphate pathway)

Reaction 2: pyridoxal 5'-phosphate synthase
Equation: PDXP + O2 => H2O2 + PXLP
Location: cytosol
Enzyme or catalyst: pyridoxal 5'-phosphate synthase, pyridoxamine phosphate oxidase activity (EC 1.4.3.5)
Where:
  PDXP = pyridoxine 5'-phosphate
  PXLP = pyridoxal 5'-phosphate(2-)
  pyridoxal 5'-phosphate synthase = any of Homologues of pyridoxamine 5'-phosphate oxidase family protein (LOC_OS03G02450.1), Homologues of pyridoxamine 5'-phosphate oxidase family protein (LOC_OS02G05500.1), Homologues of pyridoxamine 5'-phosphate oxidase family protein (LOC_OS10G23120.1)
  Homologues of pyridoxamine 5'-phosphate oxidase family protein (LOC_OS03G02450.1) = any of LOC113299050, LOC113358408
  Homologues of pyridoxamine 5'-phosphate oxidase family protein (LOC_OS02G05500.1) = any of LOC113298888, LOC113358663
  Homologues of pyridoxamine 5'-phosphate oxidase family protein (LOC_OS10G23120.1) = any of LOC113297021, LOC113289423

Genes (7): LOC113289423, LOC113297021, LOC113298888, LOC113299050, LOC113317928, LOC113358408, LOC113358663